Protein pupylation in Corynebacterium stationis

Class: Protein modification. Proteins placed by automatic annotation (unreviewed entries).

Other members. Genes: pafA (AYJ05_05250, A0A177IEK3)
